One subsystem of EMBL GEMs Nostoc punctiforme PCC 73102 ATCC 29133 PCC 73102, a genome-scale metabolic model of Nostoc punctiforme PCC 73102 ATCC 29133 PCC 73102: 5 reactions and 2 genes.
The model file names no subsystems; reactions are grouped by the subsystem or pathway that their identifiers have in BiGG, VMH, KEGG or MetaCyc, so a group may be only a fragment of its pathway.

1. 2hh24dd hydratase
   H2O + 2-Hydroxyhepta-2-4-dienedioate -> 4-Hydroxy-2-ketopimelate  (cytosol)

2. 4h2kpi Lyase, EC 4.1.2.52
   4-Hydroxy-2-ketopimelate -> Pyruvate + Succinic semialdehyde  (cytosol)
   Genes: WP_012408628.1

3. 4 hydroxyphenylacetate 3 monooxygenase FADH2, EC 1.14.14.9
   Flavin adenine dinucleotide reduced + O2 + 4-Hydroxyphenylacetate -> Flavin adenine dinucleotide oxidized + H2O + 3-4-Dihydroxyphenylacetate  (cytosol)

4. 3 4 dihydroxyphenylacetate 2 3 dioxygenase, EC 1.13.11.15
   O2 + 3-4-Dihydroxyphenylacetate -> H+ + 2-Hydroxy-5-carboxymethylmuconate-Semialdehyde  (cytosol)
   Genes: WP_012407009.1

5. 5 carboxymethyl 2 hydroxymuconate delta isomerase, EC 5.3.3.10
   5-Carboxymethyl-2-hydroxymuconate -> 5-Carboxy-2-oxohept-3-enedioate  (cytosol)

Genes: WP_012408628.1, WP_012407009.1

Subsystem: 4 hydroxyphenylacetate catabolism